Pathway: Carbon fixation pathways in prokaryotes - Chryseobacterium oranimense
KEGG pathway cora00720
Organism: Chryseobacterium oranimense (Prokaryotes > Bacteria > Bacteroidota > Chryseobacterium)
Derived from the reference map by orthology, which does not show that the pathway is active here.
Class: Metabolism > Energy metabolism

Carbon fixation is an important pathway for autotrophs living in various environments. Plants and cyanobacteria fix CO2 as organic compounds using solar energy mainly by the reductive pentose phosphate cycle (also called Calvin cycle, Calvin-Benson cycle, or Calvin-Benson-Bassham cycle). There are, at least, five additional carbon fixation pathways known to exist in autotrophic bacteria and archaea, which differ in reducing compounds, energy source, and oxygen sensitivity of enzymes. (i) The reductive citric acid cycle (Arnon-Buchanan cycle) is found in microaerophiles and anaerobes, such as green sulfur bacteria. In one complete turn of this cycle, four molecules of CO2 are fixed by the enzymes that are sensitive to oxygen, resulting in the production of one molecule of oxaloacetate, which is itself an intermediate of the cycle. (ii) The reductive acetyl-CoA pathway (Wood-Ljungdahl pathway) is found in strictly anaerobic bacteria and archaea (Proteobacteria, Planctomycetes, Spirochaetes, and Euryarchaeota), some of which are methane-forming. A bifunctional enzyme, carbon monoxide dehydrogenase/acetyl-CoA synthase, catalyzes the reactions from CO2 to CO and from CO2 to a methyl group, and then to generate acetyl-CoA. (iii) The 3-hydroxypropionate bicycle is found in some green non-sulphur bacteria of the family Chloroflexaceae. In one complete turn of this bicycle, three molecules of bicarbonate are converted into one molecule of pyruvate. In addition, this bicycle provides the secondary benefit of useful intermediates for biosynthesis: acetyl-CoA, glyoxylate, and succinyl-CoA. (iv) The hydroxypropionate-hydroxybutyrate cycle is found in aerobic Crenarchaeota, Acidianus, Metallosphaera, and Sulfolobales. Some of the intermediates and the carboxylation reactions are the same as in the 3-hydroxypropionate bicycle. One complete turn of this cycle generates two molecules of acetyl-CoA, one of which is reutilized in the the cycle and the other is removed for cell material biosynthesis. (v) The dicarboxylate-hydroxybutyrate cycle was named after its intermediates: succinate (a kind of dicarboxylate) and hydroxybutyrate. This cycle has been found only in Ignicoccus hospitals, a strictly anaerobic hyperthermophilic archaea. Recent genome study suggests that this cycle may exist in Desulfurococcales (to which Ignicoccus belongs) and Thermoproteales (a taxon close to the origin of archaea). The first half of the cycle, from acetyl-CoA to succinate-CoA, corresponds to the reductive citric acid cycle and the latter half of the cycle, from succinate-CoA to two molecules of acetyl-CoA, corresponds to the hydroxypropionate-hydroxybutyrate cycle.

## Reductive citrate cycle (Arnon-Buchanan cycle) (module M00173, partly present)
(1) Acetyl-CoA => Pyruvate. Reaction R01196 or R10866. No gene is listed for this step.
(2) Pyruvate => Phosphoenolpyruvate. Reaction R00199 or R00206. No gene is listed for this step.
(3) Phosphoenolpyruvate => Oxaloacetate. Orthophosphate + Oxaloacetate <=> H2O + Phosphoenolpyruvate + CO2 (R00345, EC 4.1.1.31). Catalysed by phosphoenolpyruvate carboxylase: N0B40_08310.
(4) Oxaloacetate => (S)-Malate. (S)-Malate + NAD+ <=> Oxaloacetate + NADH + H+ (R00342, EC 1.1.1.37). Catalysed by malate dehydrogenase: N0B40_01055.
(5) (S)-Malate <=> Fumarate. (S)-Malate <=> Fumarate + H2O (R01082, EC 4.2.1.2). Catalysed by fumarate hydratase, class I: N0B40_16885; fumarate hydratase, class II: fumC (N0B40_16880).
(6) Fumarate <=> Succinate. Quinone + Succinate <=> Hydroquinone + Fumarate (R02164, EC 1.3.5.1). Catalysed by succinate dehydrogenase flavoprotein subunit: N0B40_01020, N0B40_18355; succinate dehydrogenase iron-sulfur subunit: N0B40_01015, N0B40_18360; succinate dehydrogenase cytochrome b subunit: N0B40_01025, N0B40_18350.
(7) Succinate => Succinyl-CoA. ATP + Succinate + CoA <=> ADP + Orthophosphate + Succinyl-CoA (R00405, EC 6.2.1.5). Catalysed by succinyl-CoA synthetase alpha subunit: sucD (N0B40_00755); succinyl-CoA synthetase beta subunit: sucC (N0B40_19355).
(8) Succinyl-CoA => 2-Oxoglutarate. Reaction R01197. No gene is listed for this step.
(9) 2-Oxoglutarate => Isocitrate. Isocitrate + NADP+ <=> 2-Oxoglutarate + CO2 + NADPH + H+ (R00267, EC 1.1.1.42). Catalysed by isocitrate dehydrogenase: N0B40_03780.
(10) Isocitrate => cis-Aconitate. Isocitrate <=> cis-Aconitate + H2O (R01900, EC 4.2.1.3). Catalysed by aconitate hydratase 2 / 2-methylisocitrate dehydratase: N0B40_17295; aconitate hydratase A / 2-methylisocitrate dehydratase: N0B40_17290.
(11) cis-Aconitate => Citrate. Citrate <=> cis-Aconitate + H2O (R01325, EC 4.2.1.3). Catalysed by aconitate hydratase 2 / 2-methylisocitrate dehydratase: N0B40_17295; aconitate hydratase A / 2-methylisocitrate dehydratase: N0B40_17290.
(12) Citrate => (3S)-Citryl-CoA. Reaction R01322. No gene is listed for this step.
(13) (3S)-Citryl-CoA => Oxaloacetate + Acetyl-CoA. Reaction R00354. No gene is listed for this step.

## Further reactions
Acetyl-CoA => Malonyl-CoA. ATP + Acetyl-CoA + HCO3- <=> ADP + Orthophosphate + Malonyl-CoA (R00742, EC 6.4.1.2). Catalysed by acetyl-CoA carboxylase, biotin carboxylase subunit: accC (N0B40_18055); acetyl-CoA carboxylase carboxyl transferase subunit alpha: N0B40_17990; acetyl-CoA carboxylase carboxyl transferase subunit beta: accD (N0B40_15660); acetyl-CoA carboxylase biotin carboxyl carrier protein: accB (N0B40_18060).
(S)-Methylmalonyl-CoA => (R)-Methylmalonyl-CoA. (R)-Methylmalonyl-CoA <=> (S)-Methylmalonyl-CoA (R02765, EC 5.1.99.1). Catalysed by methylmalonyl-CoA/ethylmalonyl-CoA epimerase: mce (N0B40_12050).
(R)-Methylmalonyl-CoA <=> Succinyl-CoA (R00833, EC 5.4.99.2). Catalysed by methylmalonyl-CoA mutase: N0B40_05145, scpA (N0B40_16965).
Acetoacetyl-CoA => Acetyl-CoA. 2 Acetyl-CoA <=> CoA + Acetoacetyl-CoA (R00238, EC 2.3.1.9). Catalysed by acetyl-CoA C-acetyltransferase: N0B40_05235, N0B40_14585.
10-Formyltetrahydrofolate => 5,10-Methenyltetrahydrofolate. 5,10-Methenyltetrahydrofolate + H2O <=> 10-Formyltetrahydrofolate + H+ (R01655, EC 3.5.4.9). Catalysed by methylenetetrahydrofolate dehydrogenase (NADP+) / methenyltetrahydrofolate cyclohydrolase: N0B40_17065.
5,10-Methenyltetrahydrofolate => 5,10-Methylenetetrahydrofolate. 5,10-Methylenetetrahydrofolate + NADP+ <=> 5,10-Methenyltetrahydrofolate + NADPH (R01220, EC 1.5.1.5). Catalysed by methylenetetrahydrofolate dehydrogenase (NADP+) / methenyltetrahydrofolate cyclohydrolase: N0B40_17065.
5,10-Methylenetetrahydrofolate => 5-Methyltetrahydrofolate. 5-Methyltetrahydrofolate + NAD+ <=> 5,10-Methylenetetrahydrofolate + NADH + H+ (R07168, EC 1.5.1.54). Catalysed by methylenetetrahydrofolate reductase (NADH): metF (N0B40_13095).
Acetate => Acetyl-CoA. ATP + Acetate + CoA <=> AMP + Diphosphate + Acetyl-CoA (R00235, EC 6.2.1.1). Catalysed by acetyl-CoA synthetase: acs (N0B40_08175).
